Bacterial chemotaxis - Flavobacterium flavipigmentatum
KEGG pathway ffv02030
Organism: Flavobacterium flavipigmentatum (Prokaryotes > Bacteria > Bacteroidota > Flavobacterium)
Genes are placed on KEGG's reference pathway by orthology. The organism may not use every step.
Class: Cellular Processes > Cell motility

Chemotaxis is the process by which cells sense chemical gradients in their environment and then move towards more favorable conditions. In chemotaxis, events at the receptors control autophosphorylation of the CheA histidine kinase, and the phosphohistidine is the substrate for the response regulator CheY, which catalyzes the transfer of the phosphoryl group to a conserved aspartate. The resulting CheY-P can interact with the switch mechanism in the motor. This interaction causes a change in behavior, such as in direction or speed of rotation of flagella.

Genes
  LNP22_12915: chemotaxis protein CheB [K03412; EC 3.1.1.61, 3.5.1.44]
  LNP22_14780: PAS domain-containing protein [K13924; EC 2.1.1.80, 3.1.1.61]
  LNP22_12910: protein-glutamate O-methyltransferase CheR [K00575; EC 2.1.1.80]
